Protein pupylation in Streptomyces scopuliridis RB72

Class: Protein modification. Proteins placed by automatic annotation (unreviewed entries).

Other members. Genes: pafA (Y717_29730, A0A2T7TC58)
